AMP biosynthesis via de novo pathway in Daphoenositta chrysoptera

Class: Purine metabolism. Proteins placed by automatic annotation (unreviewed entries).

Sub-pathway: AMP from IMP
Step 1 of 2: adenylosuccinate synthase (EC 6.3.4.4). Genes: Adssl1a (DAPCHR_R11091, A0A7K6F1J0)
  IMP + L-aspartate + GTP = N(6)-(1,2-dicarboxyethyl)-AMP + GDP + phosphate + 2 H(+) [RHEA:15753]
Step 2 of 2: adenylosuccinate lyase (EC 4.3.2.2). Genes: Adsl (DAPCHR_R10584, A0A7K6F404)
  (2S)-2-[5-amino-1-(5-phospho-beta-D-ribosyl)imidazole-4-carboxamido]succinate = 5-amino-1-(5-phospho-beta-D-ribosyl)imidazole-4-carboxamide + fumarate [RHEA:23920]
  N(6)-(1,2-dicarboxyethyl)-AMP = fumarate + AMP [RHEA:16853]
